Organism: Selaginella moellendorffii
Source: MapMan bin assignment (PLAZA 5.0)

Component THOC1/HPR1 (1):
SMO134G0202

Component THOC2/Tho2 (1):
SMO145G0041

Component THOC3/Tex1 (1):
SMO232G0112

Component THOC5 (1):
SMO356G0003

Component THOC7 (1):
SMO356G0075

MapMan bin: RNA processing > messenger ribonucleoparticle (mRNP) export > TREX/THO mRNP trafficking complex > THO subcomplex
Identifier: 16.10.1.1
Parent bin: RNA processing > messenger ribonucleoparticle (mRNP) export > TREX/THO mRNP trafficking complex
Child terms with annotated genes: RNA processing > messenger ribonucleoparticle (mRNP) export > TREX/THO mRNP trafficking complex > THO subcomplex > component THOC1/HPR1 (1); RNA processing > messenger ribonucleoparticle (mRNP) export > TREX/THO mRNP trafficking complex > THO subcomplex > component THOC2/Tho2 (1); RNA processing > messenger ribonucleoparticle (mRNP) export > TREX/THO mRNP trafficking complex > THO subcomplex > component THOC3/Tex1 (1); RNA processing > messenger ribonucleoparticle (mRNP) export > TREX/THO mRNP trafficking complex > THO subcomplex > component THOC5 (1); RNA processing > messenger ribonucleoparticle (mRNP) export > TREX/THO mRNP trafficking complex > THO subcomplex > component THOC7 (1)
